One subsystem of EMBL GEMs Porphyromonas levii DSM 23370, a genome-scale metabolic model of Porphyromonas levii DSM 23370: 7 reactions and 9 genes.
The model file names no subsystems; reactions are grouped by the subsystem or pathway that their identifiers have in BiGG, VMH, KEGG or MetaCyc, so a group may be only a fragment of its pathway.

- ATP [cytosol] + H2O [cytosol] + Calcium [extracellular space] -> ADP [cytosol] + Calcium [cytosol] + H+ [cytosol] + Phosphate [cytosol]. Calcium transport via ABC system (EC 3.6.3.8), encoded by WP_018358393.1.
- 2 H+ [cytosol] + 0.5 O2 [cytosol] + Ubiquinol-8 [cytosol] -> H2O [cytosol] + Ubiquinone-8 [cytosol] + 2 H+ [extracellular space]. Cytochrome oxidase bd (ubiquinol-8: 2 protons), encoded by WP_018357452.1 and WP_018357453.1.
- 2 H+ [cytosol] + 0.5 O2 [cytosol] + Ubiquinol-8 [cytosol] -> H2O [cytosol] + Ubiquinone-8 [cytosol] + 2 H+ [periplasm]. Cytochrome oxidase bd (ubiquinol-8: 2 protons) (periplasm), encoded by WP_018357452.1 and WP_018357453.1.
- L-Lactate + Ubiquinone-8 -> Pyruvate + Ubiquinol-8 in the cytosol. L-Lactate dehydrogenase (ubiquinone) (EC 1.1.2.3), encoded by IX315_RS05185 [WP_018358388_1] and IX315_RS05190 [WP_018358389_1] and WP_018358390.1.
- H+ + NADPH + Oxidized thioredoxin -> NADP+ + Reduced thioredoxin in the cytosol. Thioredoxin reductase (NADPH) (EC 1.8.1.9), encoded by WP_018357517.1 or WP_018358334.1 or (WP_018357517.1 and WP_018358334.1) or (WP_018357517.1 and WP_018358852.1).
- 2 H+ [cytosol] + Menaquinol 8 [cytosol] + 0.5 O2 [cytosol] -> H2O [cytosol] + Menaquinone 8 [cytosol] + 2 H+ [periplasm]. Cytochrome oxidase bd (menaquinol-8: 2 protons) (periplasm), encoded by WP_018357452.1 and WP_018357453.1.
- L-Lactate + Menaquinone 8 -> Menaquinol 8 + Pyruvate in the cytosol. L-Lactate dehydrogenase (menaquinone) (EC 1.1.2.3), encoded by IX315_RS05185 [WP_018358388_1] and IX315_RS05190 [WP_018358389_1] and WP_018358390.1.

Genes: WP_018358393.1, WP_018357452.1, WP_018357453.1, IX315_RS05185, IX315_RS05190, WP_018358390.1, WP_018357517.1, WP_018358334.1, WP_018358852.1

Subsystem: Oxidative Phosphorylation